One subsystem of KBase model GCF_000283515.1, a genome-scale metabolic model of Sphingobium sp. SYK-6: 54 reactions and 34 genes.
The model file names no subsystems; reactions are grouped by the subsystem or pathway that their identifiers have in BiGG, VMH, KEGG or MetaCyc, so a group may be only a fragment of its pathway.

1. ADNt2r
   H+ [extracellular space] + Adenosine [extracellular space] <-> H+ [cytosol] + Adenosine [cytosol]
   Genes: SLG_RS01585

2. Transport of dicarboxylates, extracellular, EC 2.A.56.-.-
   H+ [extracellular space] + Fumarate [extracellular space] <-> H+ [cytosol] + Fumarate [cytosol]
   Genes: SLG_RS15515 and SLG_RS02730

3. Transport of succinate, extracellular, EC 2.A.56.-.-
   Succinate [extracellular space] + H+ [extracellular space] <-> Succinate [cytosol] + H+ [cytosol]
   Genes: SLG_RS15515 and SLG_RS02730

4. Lead (Pb+2) ABC transporter
   H2O [cytosol] + ATP [cytosol] + Pb [cytosol] -> ADP [cytosol] + Phosphate [cytosol] + H+ [cytosol] + Pb [extracellular space]
   Genes: SLG_RS19615 and SLG_RS19830 and SLG_RS12415

5. oligopeptide-transporting ATPase, EC 3.6.3.23, 3.A.1.5.-
   H2O [cytosol] + ATP [cytosol] + L-alanylglycine [extracellular space] -> ADP [cytosol] + Phosphate [cytosol] + H+ [cytosol] + L-alanylglycine [cytosol]
   Genes: SLG_RS02245 or SLG_RS08165

6. deoxyuridine transport in via proton symport
   H+ [extracellular space] + Deoxyuridine [extracellular space] <-> H+ [cytosol] + Deoxyuridine [cytosol]
   Genes: SLG_RS01585

7. Dipeptide transport via ABC system (ala-thr), EC 3.A.1.5.-
   H2O [cytosol] + ATP [cytosol] + ala-L-Thr-L [extracellular space] -> ADP [cytosol] + Phosphate [cytosol] + H+ [cytosol] + ala-L-Thr-L [cytosol]
   Genes: SLG_RS02245 or SLG_RS08165

8. Dipeptide transport via ABC system (ala-glu), EC 3.A.1.5.-
   H2O [cytosol] + ATP [cytosol] + ala-L-glu-L [extracellular space] -> ADP [cytosol] + Phosphate [cytosol] + H+ [cytosol] + ala-L-glu-L [cytosol]
   Genes: SLG_RS02245 or SLG_RS08165

9. INSt2r
   H+ [extracellular space] + Inosine [extracellular space] <-> H+ [cytosol] + Inosine [cytosol]
   Genes: SLG_RS01585

10. Transport of cytidine, extracellular
   H+ [extracellular space] + Cytidine [extracellular space] <-> H+ [cytosol] + Cytidine [cytosol]
   Genes: SLG_RS01585

11. glycerol-3-phosphate transport in via proton symport
   H+ [extracellular space] + Glycerol-3-phosphate [extracellular space] <-> H+ [cytosol] + Glycerol-3-phosphate [cytosol]
   Genes: SLG_RS08400

12. Transport of thymidine, extracellular
   H+ [extracellular space] + Thymidine [extracellular space] <-> H+ [cytosol] + Thymidine [cytosol]
   Genes: SLG_RS01585

13. oligopeptide-transporting ATPase, EC 3.6.3.23, 3.A.1.5.-
   H2O [cytosol] + ATP [cytosol] + Cys-Gly [extracellular space] -> ADP [cytosol] + Phosphate [cytosol] + H+ [cytosol] + Cys-Gly [cytosol]
   Genes: SLG_RS02245 or SLG_RS08165

14. Ammonia transport via diffusion
   NH3 [extracellular space] <-> NH3 [cytosol]
   Genes: SLG_RS15930 and SLG_RS00560

15. oligopeptide-transporting ATPase, EC 3.6.3.23, 3.A.1.5.-
   H2O [cytosol] + ATP [cytosol] + Gly-Met [extracellular space] -> ADP [cytosol] + Phosphate [cytosol] + H+ [cytosol] + Gly-Met [cytosol]
   Genes: SLG_RS02245 or SLG_RS08165

16. cytochrome oxidase bo3 (ubiquinol-8: 2.5 protons)
   0.5 O2 [cytosol] + 2.5 H+ [cytosol] + Ubiquinol-8 [cytosol] -> H2O [cytosol] + 2.5 H+ [extracellular space] + Ubiquinone-8 [cytosol]
   Genes: (SLG_RS14070 and SLG_RS14075) or SLG_RS05830 or (SLG_RS16980 and SLG_RS16975) or SLG_RS04945

17. Transport of deoxyadenosine, extracellular
   H+ [extracellular space] + Deoxyadenosine [extracellular space] <-> H+ [cytosol] + Deoxyadenosine [cytosol]
   Genes: SLG_RS01585

18. oligopeptide-transporting ATPase, EC 3.6.3.23, 3.A.1.5.-
   H2O [cytosol] + ATP [cytosol] + ala-L-asp-L [extracellular space] -> ADP [cytosol] + Phosphate [cytosol] + H+ [cytosol] + ala-L-asp-L [cytosol]
   Genes: SLG_RS02245 or SLG_RS08165

19. Transport of deoxycytidine, extracellular
   H+ [extracellular space] + Deoxycytidine [extracellular space] <-> H+ [cytosol] + Deoxycytidine [cytosol]
   Genes: SLG_RS01585

20. Gly-Phe ABC transporters, EC 3.A.1.5.-
   H2O [cytosol] + ATP [cytosol] + Gly-Phe [extracellular space] -> ADP [cytosol] + Phosphate [cytosol] + H+ [cytosol] + Gly-Phe [cytosol]
   Genes: SLG_RS02245 or SLG_RS08165

21. Gly-Cys ABC transporters, EC 3.A.1.5.-
   H2O [cytosol] + ATP [cytosol] + Gly-Cys [extracellular space] -> ADP [cytosol] + Phosphate [cytosol] + H+ [cytosol] + Gly-Cys [cytosol]
   Genes: SLG_RS02245 or SLG_RS08165

22. deoxyguanosine transport in via proton symport
   H+ [extracellular space] + Deoxyguanosine [extracellular space] <-> H+ [cytosol] + Deoxyguanosine [cytosol]
   Genes: SLG_RS01585

23. oligopeptide-transporting ATPase, EC 3.6.3.23, 3.A.1.5.-
   H2O [cytosol] + ATP [cytosol] + Gly-Gln [extracellular space] -> ADP [cytosol] + Phosphate [cytosol] + H+ [cytosol] + Gly-Gln [cytosol]
   Genes: SLG_RS02245 or SLG_RS08165

24. deoxyinosine transport in via proton symport
   H+ [extracellular space] + Deoxyinosine [extracellular space] <-> H+ [cytosol] + Deoxyinosine [cytosol]
   Genes: SLG_RS01585

25. ATP phosphohydrolase (vitamin B12-importing), EC 3.6.3.33
   H2O [cytosol] + ATP [cytosol] + Vitamin B12r [extracellular space] -> ADP [cytosol] + Phosphate [cytosol] + H+ [cytosol] + Vitamin B12r [cytosol]
   Genes: SLG_RS15180

26. ZN2t4
   Zn2+ [cytosol] + H+ [extracellular space] + K+ [extracellular space] <-> Zn2+ [extracellular space] + H+ [cytosol] + K+ [cytosol]
   Genes: SLG_RS12815 and SLG_RS19610

27. L-tryptophan transport in via proton symport, EC 2.A.3.1.-
   L-Tryptophan [extracellular space] + H+ [extracellular space] <-> L-Tryptophan [cytosol] + H+ [cytosol]
   Genes: SLG_RS15415

28. Gly-Try ABC transporters, EC 3.A.1.5.-
   H2O [cytosol] + ATP [cytosol] + Gly-Tyr [extracellular space] -> ADP [cytosol] + Phosphate [cytosol] + H+ [cytosol] + Gly-Tyr [cytosol]
   Genes: SLG_RS02245 or SLG_RS08165

29. cobalt transport in/out via permease (no H+)
   Co2+ [cytosol] <-> Co2+ [extracellular space]
   Genes: SLG_RS19770

30. chlorideion transport out via diffusion
   Cl- [cytosol] <-> Cl- [extracellular space]
   Genes: SLG_RS10550

31. Transport of a-ketoglutarate, extracellular, EC 2.A.1.6.-
   2-Oxoglutarate [extracellular space] + H+ [extracellular space] <-> 2-Oxoglutarate [cytosol] + H+ [cytosol]
   Genes: SLG_RS11845

32. oligopeptide-transporting ATPase, EC 3.6.3.23, 3.A.1.5.-
   H2O [cytosol] + ATP [cytosol] + Ala-Leu [extracellular space] -> ADP [cytosol] + Phosphate [cytosol] + H+ [cytosol] + Ala-Leu [cytosol]
   Genes: SLG_RS02245 or SLG_RS08165

33. cadminum transport out via antiport
   H+ [extracellular space] + K+ [extracellular space] + Cd2+ [cytosol] <-> H+ [cytosol] + K+ [cytosol] + Cd2+ [extracellular space]
   Genes: SLG_RS12815 and SLG_RS19610

34. oligopeptide-transporting ATPase, EC 3.6.3.23
   H2O [cytosol] + ATP [cytosol] + gly-asp-L [extracellular space] -> ADP [cytosol] + Phosphate [cytosol] + H+ [cytosol] + gly-asp-L [cytosol]
   Genes: SLG_RS02245 or SLG_RS08165

35. nitrate transport in via proton symport
   H+ [extracellular space] + Nitrate [extracellular space] <-> H+ [cytosol] + Nitrate [cytosol]
   Genes: SLG_RS13730 and SLG_RS15475 and SLG_RS08080

36. Dipeptide transport via ABC system (gly-pro-L), EC 3.A.1.5.-
   H2O [cytosol] + ATP [cytosol] + gly-pro-L [extracellular space] -> ADP [cytosol] + Phosphate [cytosol] + H+ [cytosol] + gly-pro-L [cytosol]
   Genes: SLG_RS02245 or SLG_RS08165

37. sulfate transport in via proton symport, EC 2.A.53.-.-
   Sulfate [extracellular space] + H+ [extracellular space] <-> Sulfate [cytosol] + H+ [cytosol]
   Genes: SLG_RS03535 and SLG_RS00670

38. cytochrome-c oxidase (H+/e- = 2), EC 1.9.3.1
   0.5 O2 [cytosol] + 6 H+ [cytosol] + 2 Cytochrome c2+ [cytosol] <-> H2O [cytosol] + 4 H+ [extracellular space] + 2 Cytochrome c3+ [cytosol]
   Genes: SLG_RS04455 and SLG_RS04120 and SLG_RS04125 and SLG_RS04460 and SLG_RS04140

39. Gly-Leu ABC transporters, EC 3.A.1.5.-
   H2O [cytosol] + ATP [cytosol] + Gly-Leu [extracellular space] -> ADP [cytosol] + Phosphate [cytosol] + H+ [cytosol] + Gly-Leu [cytosol]
   Genes: SLG_RS02245 or SLG_RS08165

40. TYRt6, EC 2.A.3.1.-
   H+ [extracellular space] + L-Tyrosine [extracellular space] <-> H+ [cytosol] + L-Tyrosine [cytosol]
   Genes: SLG_RS15415

41. O2 transport via diffusion
   O2 [extracellular space] <-> O2 [cytosol]

42. Vitamin ABC transport
   H2O [cytosol] + ATP [cytosol] + Vitamin B12 [extracellular space] -> ADP [cytosol] + Phosphate [cytosol] + H+ [cytosol] + Vitamin B12 [cytosol]
   Genes: SLG_RS15180

43. Dipeptide transport via ABC system (gly-glu)
   H2O [cytosol] + ATP [cytosol] + gly-glu-L [extracellular space] -> ADP [cytosol] + Phosphate [cytosol] + H+ [cytosol] + gly-glu-L [cytosol]
   Genes: SLG_RS02245 or SLG_RS08165

44. oligopeptide-transporting ATPase, EC 3.6.3.23, 3.A.1.5.-
   H2O [cytosol] + ATP [cytosol] + Ala-Gln [extracellular space] -> ADP [cytosol] + Phosphate [cytosol] + H+ [cytosol] + Ala-Gln [cytosol]
   Genes: SLG_RS02245 or SLG_RS08165

45. Dipeptide transport via ABC system (met-ala), EC 3.A.1.5.-
   H2O [cytosol] + ATP [cytosol] + met-L-ala-L [extracellular space] -> ADP [cytosol] + Phosphate [cytosol] + H+ [cytosol] + met-L-ala-L [cytosol]
   Genes: SLG_RS02245 or SLG_RS08165

46. Dipeptide transport via ABC system (gly-asn), EC 3.A.1.5.-
   H2O [cytosol] + ATP [cytosol] + gly-asn-L [extracellular space] -> ADP [cytosol] + Phosphate [cytosol] + H+ [cytosol] + gly-asn-L [cytosol]
   Genes: SLG_RS02245 or SLG_RS08165

47. oligopeptide-transporting ATPase, EC 3.6.3.23, 3.A.1.5.-
   H2O [cytosol] + ATP [cytosol] + Ala-His [extracellular space] -> ADP [cytosol] + Phosphate [cytosol] + H+ [cytosol] + Ala-His [cytosol]
   Genes: SLG_RS02245 or SLG_RS08165

48. PHEt6, EC 2.A.3.1.-
   L-Phenylalanine [extracellular space] + H+ [extracellular space] <-> L-Phenylalanine [cytosol] + H+ [cytosol]
   Genes: SLG_RS15415

49. Maltose permease MAL31, EC 2.A.56.-.-
   H+ [extracellular space] + L-Malate [extracellular space] <-> H+ [cytosol] + L-Malate [cytosol]
   Genes: SLG_RS15515 and SLG_RS02730

50. CO2 transporter via diffusion
   CO2 [extracellular space] <-> CO2 [cytosol]

51. Copper transport via ABC system
   H2O [cytosol] + ATP [cytosol] + Cu2+ [extracellular space] -> ADP [cytosol] + Phosphate [cytosol] + Cu2+ [cytosol] + H+ [cytosol]
   Genes: SLG_RS19615 and SLG_RS19830 and SLG_RS12415

52. Copper-transporting ATPase, EC 3.6.3.-, 3.6.3.4, 3.A.3.-.-
   H2O [cytosol] + ATP [cytosol] + Cu2+ [cytosol] -> ADP [cytosol] + Phosphate [cytosol] + Cu2+ [extracellular space] + H+ [cytosol]
   Genes: SLG_RS19615 and SLG_RS19830 and SLG_RS12415

53. Mg2+-importing ATPase, EC 3.6.3.2, 7.2.2.m
   H2O [cytosol] + ATP [cytosol] + Mg [extracellular space] -> ADP [cytosol] + Phosphate [cytosol] + H+ [cytosol] + Mg [cytosol]

54. magnesium transport in/out via permease (no H+), EC 1.A.35.-.-
   Mg [cytosol] <-> Mg [extracellular space]
   Genes: SLG_RS19770

Genes: SLG_RS01585, SLG_RS15515, SLG_RS02730, SLG_RS19615, SLG_RS19830, SLG_RS12415, SLG_RS02245, SLG_RS08165, SLG_RS08400, SLG_RS15930, SLG_RS00560, SLG_RS14070, SLG_RS14075, SLG_RS05830, SLG_RS16980, SLG_RS16975, SLG_RS04945, SLG_RS15180, SLG_RS12815, SLG_RS19610, SLG_RS15415, SLG_RS19770, SLG_RS10550, SLG_RS11845, SLG_RS13730, SLG_RS15475, SLG_RS08080, SLG_RS03535, SLG_RS00670, SLG_RS04455, SLG_RS04120, SLG_RS04125, SLG_RS04460, SLG_RS04140

Subsystem: Transport